MapMan bin: RNA biosynthesis > organelle machinery > RNA polymerase activities > plastid-encoded RNA polymerase (PEP) complex > essential co-factor components > component FLN2
Species: Spirodela polyrhiza
Database: MapMan bin assignment (PLAZA 5.0)
Identifier: 15.6.1.2.2.12
Parent bin: RNA biosynthesis > organelle machinery > RNA polymerase activities > plastid-encoded RNA polymerase (PEP) complex > essential co-factor components

Genes assigned to this bin (1):
- Spipo2G0083100
